Chloroalkane and chloroalkene degradation in Methylobacterium extorquens (strain ATCC 14718 / DSM 1338 / AM1)
Subsystem of Path2Models BMID000000140508, a genome-scale metabolic model of Methylobacterium extorquens (strain ATCC 14718 / DSM 1338 / AM1). It holds 10 reactions and 9 genes.
The model assigns no subsystems; reactions are grouped by the KEGG pathway of their KEGG reaction, so a group may be only a fragment of its pathway. Arrows are two-way because the pipeline did not curate directions.

1. Chloroacetic acid halidohydrolase (MNXR9912_i), EC 3.8.1.10, 3.8.1.2, 3.8.1.3, 3.8.1.9
   H(+) + glycolate + Cl(-) ⇌ chloroacetate + H2O  (intracellular)
   Genes: Mex_1p4241 or Mex_1p3510 or MetaCyc_GBY6_3346_MONOMER

2. Chloroacetaldehyde:NAD+ oxidoreductase (MNXR16009_i), EC 1.2.1.-, 1.2.1.3
   2 H(+) + NADH(2-) + chloroacetate ⇌ chloroacetaldehyde + H2O + NAD(+)  (intracellular)
   Genes: Mex_1p3652

3. 2-chloroethanol:cytochrome c oxidoreductase (MNXR61041_i), EC 1.1.2.7
   2 H(+) + 2 a reduced cytochrome cL + chloroacetaldehyde ⇌ 2-chloroethanol + 2 Cytochrome cL  (intracellular)
   Genes: Mex_1p4535 or Mex_1p4538 or Mex_1p1139

4. 2-chloroethanol:cytochrome c oxidoreductase (MNXR59819_i), EC 1.1.2.8
   2 H(+) + chloroacetaldehyde + 2 ferrocytochrome c ⇌ 2 ferricytochrome c + 2-chloroethanol  (intracellular)
   Genes: Mex_1p1139 or Mex_1p4535 or Mex_1p4538

5. trans-3-Chloro-2-propene-1-ol:NAD+ oxidoreductase (MNXR15972_i), EC 1.1.1.1
   H(+) + NADH(2-) + trans-3-Chloroallyl aldehyde ⇌ 3-chloroprop-2-en-1-ol + NAD(+)  (intracellular)
   Genes: Mex_1p3803

6. cis-3-chloro-2-propene-1-ol:NAD+ oxidoreductase (MNXR15973_i), EC 1.1.1.1
   H(+) + NADH(2-) + cis-3-Chloroallyl aldehyde ⇌ cis-3-chloroprop-2-en-1-ol + NAD(+)  (intracellular)
   Genes: Mex_1p3803

7. toluene dioxygenase (MNXR61047_i), EC 1.14.12.11
   4 H(+) + 3 Cl(-) + glyoxylate + NAD(+) ⇌ H(+) + NADH(2-) + trichloroethene + H2O + dioxygen  (intracellular)
   Genes: Mex_1p0755

8. toluene dioxygenase (MNXR61048_i), EC 1.14.12.11
   5 H(+) + 2 formate + 3 Cl(-) + NAD(+) ⇌ H(+) + NADH(2-) + trichloroethene + 2 H2O + dioxygen  (intracellular)
   Genes: Mex_1p0755

9. R05237 (MNXR15975_i), EC 1.2.1.3
   H2O + trans-3-Chloroallyl aldehyde ⇌ 2 H(+) + 3-chloroacrylate  (intracellular)
   Genes: Mex_1p3652

10. R05238 (MNXR59811_i), EC 1.2.1.3
   H2O + cis-3-Chloroallyl aldehyde ⇌ 2 H(+) + cis-3-Chloroacrylic acid  (intracellular)
   Genes: Mex_1p3652

Genes: Mex_1p4241, Mex_1p3510, MetaCyc_GBY6_3346_MONOMER, Mex_1p3803, Mex_1p3652, Mex_1p4535, Mex_1p4538, Mex_1p1139, Mex_1p0755